Biotin biosynthesis in Prunus yedoensis var. nudiflora

Class: Cofactor biosynthesis. Proteins placed by automatic annotation (unreviewed entries).

Other members. Genes: Pyn_22919 (A0A314V037)
